Glycine, serine and threonine metabolism - Methanobacterium congolense
KEGG pathway mcub00260
Organism: Methanobacterium congolense (Prokaryotes > Archaea > Methanobacteriota > Methanobacterium)
Projected from a reference pathway through KEGG orthologs, so not all of it need apply to this organism.
Class: Metabolism > Amino acid metabolism

## Threonine biosynthesis, aspartate => homoserine => threonine (module M00018, partly present)
1. L-Aspartate => 4-Phospho-L-aspartate. ATP + L-Aspartate <=> ADP + 4-Phospho-L-aspartate (R00480, EC 2.7.2.4). Catalysed by aspartate kinase: lysC (MCBB_0757).
2. 4-Phospho-L-aspartate => L-Aspartate 4-semialdehyde. L-Aspartate 4-semialdehyde + Orthophosphate + NADP+ <=> 4-Phospho-L-aspartate + NADPH + H+ (R02291, EC 1.2.1.11). Catalysed by aspartate-semialdehyde dehydrogenase: asd_3 (MCBB_0761).
3. L-Aspartate 4-semialdehyde <=> L-Homoserine. L-Homoserine + NAD+ <=> L-Aspartate 4-semialdehyde + NADH + H+ (R01773, EC 1.1.1.3). Catalysed by homoserine dehydrogenase: hom1 (MCBB_1075), hom3 (MCBB_2084). Alternatively: L-Homoserine + NADP+ <=> L-Aspartate 4-semialdehyde + NADPH + H+ (R01775, EC 1.1.1.3). Catalysed by homoserine dehydrogenase: hom1, hom3.
4. L-Homoserine => O-Phospho-L-homoserine. Reaction R01771. No gene is listed for this step.
5. O-Phospho-L-homoserine => L-Threonine. O-Phospho-L-homoserine + H2O <=> L-Threonine + Orthophosphate (R01466, EC 4.2.3.1). Catalysed by threonine synthase: thrC (MCBB_1612).

## Serine biosynthesis, glycerate-3P => serine (module M00020, partly present)
1. 3-Phospho-D-glycerate <=> 3-Phosphonooxypyruvate. 3-Phospho-D-glycerate + NAD+ <=> 3-Phosphonooxypyruvate + NADH + H+ (R01513, EC 1.1.1.95). Catalysed by D-3-phosphoglycerate dehydrogenase / 2-oxoglutarate reductase: serA (MCBB_1885).
2. 3-Phosphonooxypyruvate <=> O-Phospho-L-serine. Reaction R04173. No gene is listed for this step.
3. O-Phospho-L-serine => L-Serine. O-Phospho-L-serine + H2O <=> L-Serine + Orthophosphate (R00582, EC 3.1.3.3). Catalysed by phosphoserine phosphatase: MCBB_0561.

## Further reactions
Glycine <=> L-Serine. 5,10-Methylenetetrahydrofolate + Glycine + H2O <=> Tetrahydrofolate + L-Serine (R00945, EC 2.1.2.1). Catalysed by glycine hydroxymethyltransferase: glyA (MCBB_2244).
Dihydrolipoylprotein => Lipoylprotein. Dihydrolipoylprotein + NAD+ <=> Lipoylprotein + NADH + H+ (R03815, EC 1.8.1.4). Catalysed by dihydrolipoyl dehydrogenase: GR (MCBB_0595).
L-Serine => L-Tryptophan. L-Serine + Indoleglycerol phosphate <=> L-Tryptophan + D-Glyceraldehyde 3-phosphate + H2O (R02722, EC 4.2.1.20). Catalysed by tryptophan synthase alpha chain: trpA (MCBB_0603); tryptophan synthase beta chain: trpB1 (MCBB_0602); tryptophan synthase beta chain: trpB2 (MCBB_0022).
2-Phospho-D-glycerate <=> 3-Phospho-D-glycerate (R01518, EC 5.4.2.12). Catalysed by 2,3-bisphosphoglycerate-independent phosphoglycerate mutase: apgM1 (MCBB_0374), apgM2 (MCBB_1076).
